Organism: Zostera marina
Source: MapMan bin assignment (PLAZA 5.0)

RNA-directed (RdDM) pathway (30):
Zosma05g29820, Zosma03g20640, Zosma01g42080, Zosma03g28720, Zosma04g05100, Zosma05g02390, Zosma06g07670, Zosma01g08870, Zosma04g14470, Zosma01g13070, Zosma01g11960, Zosma06g00400, Zosma01g29390, Zosma01g32950, Zosma02g03240, Zosma03g30120, Zosma02g03740, Zosma04g02650, Zosma02g19340, Zosma03g24470, Zosma03g28730, Zosma02g18940, Zosma01g34800, Zosma06g23630, Zosma02g03200,
Zosma04g05200, Zosma06g03420, Zosma06g02210, Zosma01g03950, Zosma05g12490

RNA-independent (14):
Zosma05g11300, Zosma04g17420, Zosma05g20440, Zosma03g21890, Zosma03g14480, Zosma03g31540, Zosma06g02570, Zosma04g17410, Zosma01g02170, Zosma02g23520, Zosma03g15410, Zosma01g42240, Zosma01g25690, Zosma01g41790

ROS1-mediated demethylation (4):
Zosma04g05260 Zosma03g21370 Zosma01g42460 Zosma06g26730

Cytosine reader activities (5):
Zosma01g40350 Zosma02g16150 Zosma02g16170 Zosma02g16810 Zosma03g19110

MapMan bin: Chromatin organisation > DNA methylation
Identifier: 12.5
Parent bin: Chromatin organisation
Child terms with annotated genes: Chromatin organisation > DNA methylation > RNA-directed DNA methylation (RdDM) pathway (30); Chromatin organisation > DNA methylation > RNA-independent DNA methylation (14); Chromatin organisation > DNA methylation > ROS1-mediated DNA demethylation (4); Chromatin organisation > DNA methylation > cytosine methylation reader activities (5)
